External stimuli response > pathogen > defense mechanisms > WRKY33-dependent plant immunity > transcription factor (WRKY33)
Tarenaya hassleriana, MapMan bin assignment (PLAZA 5.0)

Identifier: 26.9.3.3.1
Parent bin: External stimuli response > pathogen > defense mechanisms > WRKY33-dependent plant immunity

Genes assigned to this bin (2):
- THA.LOC104806105
- THA.LOC104823362
